Phytohormone action > strigolactone > perception and signal transduction > signal transducer (MAX2)
Calamus simplicifolius, MapMan bin assignment (PLAZA 5.0)

Identifier: 11.9.2.2
Parent bin: Phytohormone action > strigolactone > perception and signal transduction

Genes assigned to this bin (3):
- CALSI_Maker00011296
- CALSI_Maker00026887
- CALSI_Maker00027078
